Cell cycle organisation > mitosis and meiosis > meiotic recombination > meiotic double strand break processing > MRE11-RAD50-NBS1 (MRN) complex > component MRE11
Malus domestica, MapMan bin assignment (PLAZA 5.0)

Identifier: 13.3.5.3.1.1
Parent bin: Cell cycle organisation > mitosis and meiosis > meiotic recombination > meiotic double strand break processing > MRE11-RAD50-NBS1 (MRN) complex

Genes assigned to this bin (2):
- MD11G1235900
- MD03G1218100
